# Biosynthesis of various plant secondary metabolites - Cytobacillus gottheilii
KEGG pathway cgot00999
Organism: Cytobacillus gottheilii (Prokaryotes > Bacteria > Bacilli > Cytobacillus)
Projected from a reference pathway through KEGG orthologs, so not all of it need apply to this organism.
Only part of this genome's gene assignments is listed here.
Class: Metabolism > Biosynthesis of other secondary metabolites

Reactions
  L-Methionine => S-Adenosyl-L-methionine. Orthophosphate + Diphosphate + S-Adenosyl-L-methionine <=> ATP + L-Methionine + H2O (R00177, EC 2.5.1.6). Catalysed by S-adenosylmethionine synthetase: J1899_17535.
  cis-beta-D-Glucosyl-2-hydroxycinnamate => cis-2-Hydroxycinnamate. cis-beta-D-Glucosyl-2-hydroxycinnamate + H2O <=> cis-2-Hydroxycinnamate + D-Glucose (R04998, EC 3.2.1.21). Catalysed by beta-glucosidase: J1899_02325.
  3-Dehydroshikimate => 3,5-Dehydroshikimate. 3-Dehydroshikimate + NADP+ <=> 3,5-Dehydroshikimate + NADPH + H+ (R12885, EC 1.1.1.25). Catalysed by shikimate dehydrogenase: aroE (J1899_15550).
